Carbapenem biosynthesis - Chlorobaculum parvum
KEGG pathway cpc00332
Organism: Chlorobaculum parvum (Prokaryotes > Bacteria > Chlorobiota > Chlorobaculum)
The steps and any description are KEGG's general ones. This genome's genes are matched to them by orthology.
Class: Metabolism > Biosynthesis of other secondary metabolites

Reactions
  L-Glutamate => L-Glutamyl 5-phosphate. ATP + L-Glutamate <=> ADP + L-Glutamyl 5-phosphate (R00239, EC 2.7.2.11). Catalysed by glutamate 5-kinase: Cpar_1553.
  L-Glutamyl 5-phosphate => L-Glutamate 5-semialdehyde. L-Glutamate 5-semialdehyde + Orthophosphate + NADP+ <=> L-Glutamyl 5-phosphate + NADPH + H+ (R03313, EC 1.2.1.41). Catalysed by glutamate-5-semialdehyde dehydrogenase: Cpar_1565.
